A KEGG organism pathway
Organism: Hydrogenobacter thermophilus (Prokaryotes > Bacteria > Aquificota > Hydrogenobacter)
Derived from the reference map by orthology, which does not show that the pathway is active here.

## Genes
* Hydth_1014: RNA binding S1 domain protein [K02945]
* Hydth_0693: ribosomal protein S2 [K02967]
* Hydth_0845: ribosomal protein S3 [K02982]
* Hydth_0729: ribosomal protein S4 [K02986]
* Hydth_0719: ribosomal protein S5 [K02988]
* Hydth_0373: ribosomal protein S6 [K02990]
* Hydth_0855: ribosomal protein S7 [K02992]
* Hydth_0716: ribosomal protein S8 [K02994]
* Hydth_0575: ribosomal protein S9 [K02996]
* Hydth_0852: ribosomal protein S10 [K02946]
* Hydth_0728: 30S ribosomal protein S11 [K02948]
* Hydth_0856: ribosomal protein S12 [K02950]
* Hydth_0727: 30S ribosomal protein S13 [K02952]
* Hydth_0715: ribosomal protein S14 [K02954]
* Hydth_1169: ribosomal protein S15 [K02956]
* Hydth_1686: ribosomal protein S16 [K02959]
* Hydth_0842: 30S ribosomal protein S17 [K02961]
* Hydth_0371: ribosomal protein S18 [K02963]
* Hydth_0847: ribosomal protein S19 [K02965]
* Hydth_0820: ribosomal protein S20 [K02968]
* Hydth_0168: ribosomal protein S21 [K02970]
* Hydth_0861: ribosomal protein L1 [K02863]
* Hydth_0848: ribosomal protein L2 [K02886]
* Hydth_0851: 50S ribosomal protein L3 [K02906]
* Hydth_0850: ribosomal protein L4/L1e [K02926]
* Hydth_0714: ribosomal protein L5 [K02931]
* Hydth_0717: ribosomal protein L6 [K02933]
* Hydth_0859: ribosomal protein L7/L12 [K02935]
* Hydth_0370: ribosomal protein L9 [K02939]
* Hydth_0860: ribosomal protein L10 [K02864]
* Hydth_0862: ribosomal protein L11 [K02867]
* Hydth_0576: ribosomal protein L13 [K02871]
* Hydth_0712: ribosomal protein L14 [K02874]
* Hydth_0721: ribosomal protein L15 [K02876]
* Hydth_0844: ribosomal protein L16 [K02878]
* Hydth_0731: ribosomal protein L17 [K02879]
* Hydth_0718: ribosomal protein L18 [K02881]
* Hydth_1437: ribosomal protein L19 [K02884]
* Hydth_1670: ribosomal protein L20 [K02887]
* Hydth_1615: ribosomal protein L21 [K02888]
* Hydth_0846: ribosomal protein L22 [K02890]
* Hydth_0849: Ribosomal protein L25/L23 [K02892]
* Hydth_0713: ribosomal protein L24 [K02895]
* Hydth_0116: ribosomal 5S rRNA E-loop binding protein Ctc/L25/TL5 [K02897]
* Hydth_1614: ribosomal protein L27 [K02899]
* Hydth_0214: ribosomal protein L28 [K02902]
* Hydth_0843: ribosomal protein L29 [K02904]
* Hydth_0720: ribosomal protein L30 [K02907]
* Hydth_1836: ribosomal protein L31 [K02909]
* Hydth_0801: ribosomal protein L32 [K02911]
* Hydth_0865: ribosomal protein L33 [K02913]
* Hydth_1210: ribosomal protein L35 [K02916]
* Hydth_0726: ribosomal protein L36 [K02919]
* Hydth_R0011: 16S ribosomal RNA [K01977]
* Hydth_R0008: 23S ribosomal RNA [K01980]
* Hydth_R0007: 5S ribosomal RNA [K01985]

This pathway is Ribosome - Hydrogenobacter thermophilus.
KEGG pathway hte03010
Class: Genetic Information Processing > Translation
